UDP-α-D-glucuronate biosynthesis (from myo-inositol)

Organism: Solanum tuberosum
Source: PotatoCyc table of 20230103 (computationally predicted pathway/genome database)

Identifier: PWY-4841
Synonyms: UDP-D-GlcA biosynthesis; UDP-D-glucuronic acid biosynthesis; inositol oxidation pathway
Pathway class: Cyclitol Degradation; UDP-sugar Biosynthesis
Linked pathways: UDP-α-D-glucuronate -> UDP-α-D-galacturonate biosynthesis I (from UDP-D-glucuronate) -> UDP-α-D-xylose biosynthesis
Evidence in the reference record: experimental
References: PMID 14976233, 15660207, 11554483, 5570433

Summary (from the reference record of this pathway):
General Background In plants, a large amount of the cell-wall biomass is derived from the precursor UDP-glucuronate (UDP-GlcA) through the complex interconversion of nucleotide sugars (for review see [PMID 15134748]). UDP-GlcA is converted to a number of other sugars including UDP-galacturonate, UDP-xylose and UDP-arabinose. UDP-GlcA is synthesized in plants via two independent routes. The more predominant route involves the direct oxidation of UDP-glucose by UDP-glucose dehydrogenase (see UDP-α-D-glucose + H2O + 2 NAD+ => UDP-α-D-glucuronate + 2 NADH + 3 H+). A second pathway (this pathway) however has been described in plants and relies on the oxygenation of myo-inositol. Free myo-inositol is synthesized from glucose-6-phosphate, phytate or acquired from exogenous sources. Key Notes on the Enzymes: Within the inositol oxygenase pathway, myo-inositol is converted into free GlcA by myo-inositol oxygenase (MIOX, EC 1.13.99.1). This enzyme is a key committing step in the pathway as it catalyzes the thermodynamically irreversible oxygenative cleavage of myo-inositol to GlcA. The second step of the pathway involves the conversion of GlcA into GlcA 1-phosphate. This reaction is catalyzed by a glucuronokinase in the presence of ATP and Mg2+. This catalytic activity has been reported in several plants (for example, Zea mays, Nicotiana tabacum, and Glycine max ). It was first characterized in more detail only in Phaseolus aureus and Lilium longifolium [PMID 192151, 13661996], but work on the latter enzyme eventually allowed for the identification of a full-length functional glucuronokinase in Arabidopsis thaliana [PMID 19951951]. The last step of the pathway is catalyzed by enzymes with UDP-glucuronate pyrophosphate activity. One enzyme partially purified from barley seedlings was shown to catalyze the conversion of GlcA 1-phosphate into UDP-GlcA [PMID 5570433]. The study of this enzyme suggested that the production of UDP-GlcA from myo-inositol might be the predominant route in young barley seedlings. A second enzyme isolated from pea sprouts was also shown to catalyze this reaction. Interestingly, this enzyme was able to convert a wide range of monosaccharides 1-phosphate to their activated UDP-sugar form. This enzyme was postulated to be involved in the formation of UDP-sugars at the end of salvage pathways in higher plants [PMID 15326166].

Reactions in order:
1. dioxygen + myo-inositol => aldehydo-D-glucuronate + H+ + H2O (EC 1.13.99.1; MYO-INOSITOL-OXYGENASE-RXN)
   enzyme: myo-inositol oxygenase, encoded by Soltu.DM.06G022900, Soltu.DM.11G007290, Soltu.DM.12G002990, Soltu.DM.12G025620
2. aldehydo-D-glucuronate <=> D-glucopyranuronate (RXN-14693; spontaneous)
3. D-glucopyranuronate + ATP => α-D-glucuronate 1-phosphate + ADP + H+ (EC 2.7.1.43; GLUCURONOKINASE-RXN)
   enzyme: glucuronokinase, encoded by Soltu.DM.02G033460
4. H+ + α-D-glucuronate 1-phosphate + UTP <=> UDP-α-D-glucuronate + diphosphate (EC 2.7.7.44; 2.7.7.44-RXN)
   enzyme: glucuronate-1-phosphate uridylyltransferase, encoded by Soltu.DM.04G024810

Genes (6): Soltu.DM.06G022900, Soltu.DM.11G007290, Soltu.DM.12G002990, Soltu.DM.12G025620, Soltu.DM.02G033460, Soltu.DM.04G024810
